# Exopolysaccharide biosynthesis - Schaalia odontolytica
KEGG pathway soo00543
Organism: Schaalia odontolytica (Prokaryotes > Bacteria > Actinomycetota > Schaalia)
The steps and any description are KEGG's general ones. This genome's genes are matched to them by orthology.
Class: Metabolism > Glycan biosynthesis and metabolism

[Genes]
FBF35_04140: undecaprenyl/decaprenyl-phosphate alpha-N-acetylglucosaminyl 1-phosphate transferase [K02851; EC 2.7.8.33, 2.7.8.35]
cysE (FBF35_04345): serine O-acetyltransferase [K00640; EC 2.3.1.30]
